Type V secretion system in Cycloclasticus zancles 78-ME

Genome GCF_000442595.1 (Gammaproteobacteria); 1 of 4 orthologous groups present.

- TamB, Autotransporter translocation and assembly protein TamB (COG2911): CYCME_RS09495 (WP_020932877.1, 1343 aa)
Not found in this genome: FhaC (COG2831), Hia (COG5295), EstA (COG5571)
